Peptidoglycan biosynthesis in Pseudoalteromonas denitrificans DSM 6059

Class: Cell wall biogenesis. Proteins placed by automatic annotation (unreviewed entries).

Member: D-alanine--D-alanine ligase (EC 6.3.2.4). Genes: ddl (SAMN02745724_03941, A0A1I1QMB0)
  2 D-alanine + ATP = D-alanyl-D-alanine + ADP + phosphate + H(+) [RHEA:11224]
Member: UDP-N-acetylmuramate dehydrogenase (EC 1.3.1.98). Genes: murB (SAMN02745724_04470, A0A1I1S6T7)
  UDP-N-acetyl-alpha-D-muramate + NADP(+) = UDP-N-acetyl-3-O-(1-carboxyvinyl)-alpha-D-glucosamine + NADPH + H(+) [RHEA:12248]
Member: glutamate racemase (EC 5.1.1.3). Genes: murI (SAMN02745724_05049, A0A1I1TYZ7)
  L-glutamate = D-glutamate [RHEA:12813]
Member: UDP-N-acetylmuramoyl-L-alanine--D-glutamate ligase (EC 6.3.2.9). Genes: murD (SAMN02745724_03937, A0A1I1QM32)
  UDP-N-acetyl-alpha-D-muramoyl-L-alanine + D-glutamate + ATP = UDP-N-acetyl-alpha-D-muramoyl-L-alanyl-D-glutamate + ADP + phosphate + H(+) [RHEA:16429]
Member: UDP-N-acetylglucosamine 1-carboxyvinyltransferase (EC 2.5.1.7). Genes: murA (SAMN02745724_04149, A0A1I1R893)
  phosphoenolpyruvate + UDP-N-acetyl-alpha-D-glucosamine = UDP-N-acetyl-3-O-(1-carboxyvinyl)-alpha-D-glucosamine + phosphate [RHEA:18681]
Member: UDP-N-acetylmuramate--L-alanine ligase (EC 6.3.2.8). Genes: murC (SAMN02745724_03940, A0A1I1QM86)
  UDP-N-acetyl-alpha-D-muramate + L-alanine + ATP = UDP-N-acetyl-alpha-D-muramoyl-L-alanine + ADP + phosphate + H(+) [RHEA:23372]
Member: UDP-N-acetylmuramoyl-L-alanyl-D-glutamate--2,6-diaminopimelate ligase (EC 6.3.2.13). Genes: murE (SAMN02745724_03934, A0A1I1QM51)
  UDP-N-acetyl-alpha-D-muramoyl-L-alanyl-D-glutamate + meso-2,6-diaminopimelate + ATP = UDP-N-acetyl-alpha-D-muramoyl-L-alanyl-gamma-D-glutamyl-meso-2,6-diaminopimelate + ADP + phosphate + H(+) [RHEA:23676]
Member: peptidoglycan glycosyltransferase (EC 2.4.99.28). Genes: mrdB (SAMN02745724_00517, A0A1I1F011), SAMN02745724_01895 (A0A1I1JYJ7), SAMN02745724_02415 (A0A1I1LLQ7), ftsW (SAMN02745724_03938, A0A1I1QM62)
  [GlcNAc-(1->4)-Mur2Ac(oyl-L-Ala-gamma-D-Glu-L-Lys-D-Ala-D-Ala)](n)-di-trans,octa-cis-undecaprenyl diphosphate + beta-D-GlcNAc-(1->4)-Mur2Ac(oyl-L-Ala-gamma-D-Glu-L-Lys-D-Ala-D-Ala)-di-trans,octa-cis-undecaprenyl diphosphate = [GlcNAc-(1->4)-Mur2Ac(oyl-L-Ala-gamma-D-Glu-L-Lys-D-Ala-D-Ala)](n+1)-di-trans,octa-cis-undecaprenyl diphosphate + di-trans,octa-cis-undecaprenyl diphosphate + H(+) [RHEA:23708]
Member: UDP-N-acetylmuramoyl-tripeptide--D-alanyl-D-alanine ligase (EC 6.3.2.10). Genes: murF (SAMN02745724_03935, A0A1I1QM04)
  D-alanyl-D-alanine + UDP-N-acetyl-alpha-D-muramoyl-L-alanyl-gamma-D-glutamyl-meso-2,6-diaminopimelate + ATP = UDP-N-acetyl-alpha-D-muramoyl-L-alanyl-gamma-D-glutamyl-meso-2,6-diaminopimeloyl-D-alanyl-D-alanine + ADP + phosphate + H(+) [RHEA:28374]
Member: phospho-N-acetylmuramoyl-pentapeptide-transferase (EC 2.7.8.13). Genes: mraY (SAMN02745724_03936, A0A1I1QTI0)
  UDP-N-acetyl-alpha-D-muramoyl-L-alanyl-gamma-D-glutamyl-meso-2,6-diaminopimeloyl-D-alanyl-D-alanine + di-trans,octa-cis-undecaprenyl phosphate = di-trans,octa-cis-undecaprenyl diphospho-N-acetyl-alpha-D-muramoyl-L-alanyl-D-glutamyl-meso-2,6-diaminopimeloyl-D-alanyl-D-alanine + UMP [RHEA:28386]
Member: undecaprenyldiphospho-muramoylpentapeptide beta-N-acetylglucosaminyltransferase (EC 2.4.1.227). Genes: murG (SAMN02745724_03939, A0A1I1QM79)
  di-trans,octa-cis-undecaprenyl diphospho-N-acetyl-alpha-D-muramoyl-L-alanyl-D-glutamyl-meso-2,6-diaminopimeloyl-D-alanyl-D-alanine + UDP-N-acetyl-alpha-D-glucosamine = di-trans,octa-cis-undecaprenyl diphospho-[N-acetyl-alpha-D-glucosaminyl-(1->4)]-N-acetyl-alpha-D-muramoyl-L-alanyl-D-glutamyl-meso-2,6-diaminopimeloyl-D-alanyl-D-alanine + UDP + H(+) [RHEA:31227]
Other members. Genes: SAMN02745724_00515 (A0A1I1EZX5), mrdA (SAMN02745724_00518, A0A1I1F5D8), murJ (SAMN02745724_03979, A0A1I1QR43), ftsI (SAMN02745724_03933, A0A1I1QYH6), SAMN02745724_04373 (A0A1I1S759)
